Lipid IV(A) biosynthesis in Rugamonas fusca

Class: Glycolipid biosynthesis. Proteins placed by automatic annotation (unreviewed entries).

Sub-pathway: lipid IV(A) from (3R)-3-hydroxytetradecanoyl-[acyl-carrier-protein] and UDP-N-acetyl-alpha-D-glucosamine
Step 1 of 6: acyl-[acyl-carrier-protein]--UDP-N-acetylglucosamine O-acyltransferase (EC 2.3.1.129). Genes: lpxA (H3H36_19070, A0A7W2EK96)
  a (3R)-hydroxyacyl-[ACP] + UDP-N-acetyl-alpha-D-glucosamine = a UDP-3-O-[(3R)-3-hydroxyacyl]-N-acetyl-alpha-D-glucosamine + holo-[ACP] [RHEA:67812]
Step 2 of 6: UDP-3-O-acyl-N-acetylglucosamine deacetylase (EC 3.5.1.108). Genes: lpxC (H3H36_09645, A0A7W2EGV4)
  a UDP-3-O-[(3R)-3-hydroxyacyl]-N-acetyl-alpha-D-glucosamine + H2O = a UDP-3-O-[(3R)-3-hydroxyacyl]-alpha-D-glucosamine + acetate [RHEA:67816]
Step 4 of 6: UDP-2,3-diacylglucosamine diphosphatase (EC 3.6.1.54). Genes: lpxH (H3H36_07395, A0A7W2EFW5)
  UDP-2-N,3-O-bis[(3R)-3-hydroxytetradecanoyl]-alpha-D-glucosamine + H2O = 2-N,3-O-bis[(3R)-3-hydroxytetradecanoyl]-alpha-D-glucosaminyl 1-phosphate + UMP + 2 H(+) [RHEA:25213]
Step 6 of 6: tetraacyldisaccharide 4'-kinase (EC 2.7.1.130). Genes: lpxK (H3H36_19550, A0A7W2EKH1)
  a lipid A disaccharide + ATP = a lipid IVA + ADP + H(+) [RHEA:67840]
